A KEGG organism pathway
Organism: Corynebacterium rhinophilum (Prokaryotes > Bacteria > Actinomycetota > Corynebacterium)
Projected from a reference pathway through KEGG orthologs, so not all of it need apply to this organism.
Only part of this genome's gene assignments is listed here.

Genes:
  glyA (QP973_004655): glycine hydroxymethyltransferase [K00600; EC 2.1.2.1]

Name of this pathway: Folate transport and metabolism - Corynebacterium rhinophilum
KEGG pathway crhn04981
Class: Organismal Systems > Digestive system
